# Lysine biosynthesis - Pseudarthrobacter chlorophenolicus
KEGG pathway ach00300
Organism: Pseudarthrobacter chlorophenolicus (Prokaryotes > Bacteria > Actinomycetota > Pseudarthrobacter)
Genes are placed on KEGG's reference pathway by orthology. The organism may not use every step.
Class: Metabolism > Amino acid metabolism

[Lysine biosynthesis, succinyl-DAP pathway, aspartate => lysine (module M00016, complete in this genome)]
1. L-Aspartate => 4-Phospho-L-aspartate. ATP + L-Aspartate <=> ADP + 4-Phospho-L-aspartate (R00480, EC 2.7.2.4). Catalysed by aspartate kinase: Achl_0689.
2. 4-Phospho-L-aspartate => L-Aspartate 4-semialdehyde. L-Aspartate 4-semialdehyde + Orthophosphate + NADP+ <=> 4-Phospho-L-aspartate + NADPH + H+ (R02291, EC 1.2.1.11). Catalysed by aspartate-semialdehyde dehydrogenase: Achl_2733.
3. L-Aspartate 4-semialdehyde => (2S,4S)-4-Hydroxy-2,3,4,5-tetrahydrodipicolinate. L-Aspartate 4-semialdehyde + Pyruvate <=> (2S,4S)-4-Hydroxy-2,3,4,5-tetrahydrodipicolinate + H2O (R10147, EC 4.3.3.7). Catalysed by 4-hydroxy-tetrahydrodipicolinate synthase: Achl_1454, Achl_3308, Achl_3377, Achl_3391, Achl_3586.
4. (2S,4S)-4-Hydroxy-2,3,4,5-tetrahydrodipicolinate => 2,3,4,5-Tetrahydrodipicolinate. 2,3,4,5-Tetrahydrodipicolinate + NAD+ + H2O <=> (2S,4S)-4-Hydroxy-2,3,4,5-tetrahydrodipicolinate + NADH + H+ (R04198, EC 1.17.1.8). Catalysed by 4-hydroxy-tetrahydrodipicolinate reductase: Achl_1450. Alternatively: 2,3,4,5-Tetrahydrodipicolinate + NADP+ + H2O <=> (2S,4S)-4-Hydroxy-2,3,4,5-tetrahydrodipicolinate + NADPH + H+ (R04199, EC 1.17.1.8). Catalysed by 4-hydroxy-tetrahydrodipicolinate reductase: Achl_1450.
5. 2,3,4,5-Tetrahydrodipicolinate => N-Succinyl-2-L-amino-6-oxoheptanedioate. Succinyl-CoA + 2,3,4,5-Tetrahydrodipicolinate + H2O <=> CoA + N-Succinyl-2-L-amino-6-oxoheptanedioate (R04365, EC 2.3.1.117). Catalysed by 2,3,4,5-tetrahydropyridine-2,6-dicarboxylate N-succinyltransferase: Achl_2526.
6. N-Succinyl-2-L-amino-6-oxoheptanedioate <=> N-Succinyl-LL-2,6-diaminoheptanedioate. N-Succinyl-LL-2,6-diaminoheptanedioate + 2-Oxoglutarate <=> N-Succinyl-2-L-amino-6-oxoheptanedioate + L-Glutamate (R04475, EC 2.6.1.17). Catalysed by acetylornithine/N-succinyldiaminopimelate aminotransferase: Achl_1500; N-succinyldiaminopimelate aminotransferase: Achl_2244.
7. N-Succinyl-LL-2,6-diaminoheptanedioate => LL-2,6-Diaminoheptanedioate. N-Succinyl-LL-2,6-diaminoheptanedioate + H2O <=> Succinate + LL-2,6-Diaminoheptanedioate (R02734, EC 3.5.1.18). Catalysed by succinyl-diaminopimelate desuccinylase: Achl_2525.
8. LL-2,6-Diaminoheptanedioate <=> meso-2,6-Diaminoheptanedioate (R02735, EC 5.1.1.7). Catalysed by diaminopimelate epimerase: Achl_1466.
9. meso-2,6-Diaminoheptanedioate => L-Lysine. meso-2,6-Diaminoheptanedioate <=> L-Lysine + CO2 (R00451, EC 4.1.1.20). Catalysed by diaminopimelate decarboxylase: Achl_2357.

[Further reactions]
2-Oxoadipate <=> L-2-Aminoadipate. L-2-Aminoadipate + 2-Oxoglutarate <=> 2-Oxoadipate + L-Glutamate (R01939, EC 2.6.1.39). Catalysed by 2-aminoadipate transaminase: Achl_1775, Achl_3812.
meso-2,6-Diaminoheptanedioate => UDP-N-acetylmuramoyl-L-alanyl-gamma-D-glutamyl-meso-2,6-diaminopimelate. ATP + UDP-N-acetylmuramoyl-L-alanyl-D-glutamate + meso-2,6-Diaminoheptanedioate <=> ADP + Orthophosphate + UDP-N-acetylmuramoyl-L-alanyl-gamma-D-glutamyl-meso-2,6-diaminopimelate (R02788, EC 6.3.2.13). Catalysed by UDP-N-acetylmuramoyl-L-alanyl-D-glutamate--2,6-diaminopimelate ligase: Achl_1566.
UDP-N-acetylmuramoyl-L-alanyl-gamma-D-glutamyl-meso-2,6-diaminopimelate => UDP-N-acetylmuramoyl-L-alanyl-D-glutamyl-6-carboxy-L-lysyl-D-alanyl-D-alanine. ATP + UDP-N-acetylmuramoyl-L-alanyl-gamma-D-glutamyl-meso-2,6-diaminopimelate + D-Alanyl-D-alanine <=> ADP + Orthophosphate + UDP-N-acetylmuramoyl-L-alanyl-D-glutamyl-6-carboxy-L-lysyl-D-alanyl-D-alanine (R04617, EC 6.3.2.10). Catalysed by UDP-N-acetylmuramoyl-tripeptide--D-alanyl-D-alanine ligase: Achl_1567.
L-Homoserine <=> L-Aspartate 4-semialdehyde. L-Homoserine + NAD+ <=> L-Aspartate 4-semialdehyde + NADH + H+ (R01773, EC 1.1.1.3). Catalysed by homoserine dehydrogenase: Achl_2356.
L-Homoserine <=> L-Aspartate 4-semialdehyde. L-Homoserine + NADP+ <=> L-Aspartate 4-semialdehyde + NADPH + H+ (R01775, EC 1.1.1.3). Catalysed by homoserine dehydrogenase: Achl_2356.

[Modules complete in this genome]
Lysine biosynthesis, succinyl-DAP pathway, aspartate => lysine (M00016)
